Organism: Vibrio maritimus. Proteins placed by automatic annotation (unreviewed entries).

Sub-pathway: XMP from xanthine
Step 1 of 1: xanthine phosphoribosyltransferase (EC 2.4.2.22); hypoxanthine phosphoribosyltransferase (EC 2.4.2.8). Genes: gpt (JCM19235_3964, A0A090S6P0)
  XMP + diphosphate = xanthine + 5-phospho-alpha-D-ribose 1-diphosphate [RHEA:10800]
  IMP + diphosphate = hypoxanthine + 5-phospho-alpha-D-ribose 1-diphosphate [RHEA:17973]
  GMP + diphosphate = guanine + 5-phospho-alpha-D-ribose 1-diphosphate [RHEA:25424]

Not placed at a step:
Other members. Genes: gpt (JCM19240_6518, A0A090SZK0)

Pathway: XMP biosynthesis via salvage pathway (purine metabolism) in Vibrio maritimus.
